One subsystem of 196024.108 (emmamglass/ProbioticsAndWomensHealth), a genome-scale metabolic model of Aeromonas dhakensis: 13 reactions and 8 genes.
The model file names no subsystems; reactions are grouped by the subsystem or pathway that their identifiers have in BiGG, VMH, KEGG or MetaCyc, so a group may be only a fragment of its pathway.
Identifiers like mff:MFFC18_14860 are KEGG genes, often of other species, which seem to stand in for this genome's matching genes.

- Chloroacetic acid + H2O ⇌ Cl- + H+ + Glycolate in the cytosol. Chloroacetic acid halidohydrolase (EC 3.8.1.2, 3.8.1.3), encoded by mff:MFFC18_14860.
- 2,4,5-Trichloro-2,5-cyclohexadiene-1-ol + H2O ⇌ 2,5-Dichloro-2,5-cyclohexadiene-1,4-diol + H+ + Cl- in the cytosol. LINB2-RXN (EC 3.8.1.5), encoded by dia:Dtpsy_1592.
- 1,3,4,6-Tetrachloro-1,4-cyclohexadiene + H2O ⇌ H+ + Cl- + 2,4,5-Trichloro-2,5-cyclohexadiene-1-ol in the cytosol. 1,3,4,6-Tetrachloro-1,4-cyclohexadiene chlorohydrolase (EC 3.8.1.5), encoded by dia:Dtpsy_1592.
- beta-BHC + H2O ⇌ beta-2,3,4,5,6-Pentachlorocyclohexanol + H+ + Cl- in the cytosol. beta-hexachlorocyclohexane halidohydrolase (EC 3.8.1.5), encoded by dia:Dtpsy_1592.
- H2O + beta-2,3,4,5,6-Pentachlorocyclohexanol ⇌ beta-2,3,5,6-Tetrachloro-1,4-cyclohexanediol + H+ + Cl- in the cytosol. beta-2,3,4,5,6-Pentachlorocyclohexanol halidohydrolase (EC 3.8.1.5), encoded by dia:Dtpsy_1592.
- trans-4-Carboxymethylenebut-2-en-4-olide + H2O ⇌ Maleylacetate + H+ in the cytosol. 4-carboxymethylenebut-2-en-4-olide lactonohydrolase (EC 3.1.1.45), encoded by llu:AKJ09_01258 or srub:C2R22_03425 or dpg:DESPIGER_0862 or xba:C7S18_18470.
- 4-Carboxymethylenebut-2-en-4-olide + H2O ⇌ H+ + Maleylacetate in the cytosol. 4-Carboxymethylenebut-2-en-4-olide lactonohydrolase (EC 3.1.1.45), encoded by llu:AKJ09_01258 or srub:C2R22_03425 or dpg:DESPIGER_0862 or xba:C7S18_18470.
- 2,5-Dichloro-carboxymethylenebut-2-en-4-olide + H2O → 2,5-Dichloro-4-oxohex-2-enedioate + H+ in the cytosol. 4-carboxymethylenebut-2-en-4-olide lactonohydrolase (EC 3.1.1.45), encoded by llu:AKJ09_01258 or srub:C2R22_03425 or dpg:DESPIGER_0862 or xba:C7S18_18470.
- 2,3,5-Trichlorodienelactone + H2O → 2,3,5-Trichloromaleylacetate + H+ in the cytosol. 2,3,5-trichlorodienelactone lactonohydrolase (EC 3.1.1.45), encoded by llu:AKJ09_01258 or srub:C2R22_03425 or dpg:DESPIGER_0862 or xba:C7S18_18470.
- Protoanemonin + H2O ⇌ cis-Acetylacrylate + H+ in the cytosol. Protoanemonin lactonohydrolase (EC 3.1.1.45), encoded by llu:AKJ09_01258 or srub:C2R22_03425 or dpg:DESPIGER_0862 or xba:C7S18_18470.
- 2,4-D + O2 + 2-Oxoglutarate → 2,4-Dichlorophenol + CO2 + Succinate + Glyoxalate in the cytosol. rxn06912 (EC 1.14.11.-), encoded by shum:STHU_13540.
- 2 4-CPA + O2 → 2 p-Chlorophenol + 2 Glyoxalate in the cytosol. rxn03786 (EC 1.14.11.-), encoded by shum:STHU_13540.
- 4-Chlorocatechol + O2 → 5-Chloro-2-hydroxymuconic semialdehyde + H+ in the cytosol. rxn03706 (EC 1.13.11.2), encoded by rsu:NHU_00756.

Subsystem: Chlorocyclohexane and chlorobenzene degradation